MapMan bin: RNA biosynthesis > RNA polymerase II-dependent transcription > upstream transcription pausing
Species: Cardamine hirsuta
Database: MapMan bin assignment (PLAZA 5.0)
Identifier: 15.3.7
Parent bin: RNA biosynthesis > RNA polymerase II-dependent transcription
Child terms with annotated genes: RNA biosynthesis > RNA polymerase II-dependent transcription > upstream transcription pausing > regulatory protein (BDR) (3)

RNA biosynthesis > RNA polymerase II-dependent transcription > upstream transcription pausing > regulatory protein (BDR) (3):
CARHR115650, CARHR187870, CARHR201800
